Organism: Nadsonia fulvescens var. elongata DSM 6958. Proteins placed by automatic annotation (unreviewed entries).

Member: glutathione gamma-glutamate hydrolase (EC 3.4.19.13); gamma-glutamyltransferase (EC 2.3.2.2). Genes: NADFUDRAFT_45378 (A0A1E3PQK6)
  an S-substituted glutathione + H2O = an S-substituted L-cysteinylglycine + L-glutamate [RHEA:59468]
  an N-terminal (5-L-glutamyl)-[peptide] + an alpha-amino acid = 5-L-glutamyl amino acid + an N-terminal L-alpha-aminoacyl-[peptide] [RHEA:23904]
  glutathione + H2O = L-cysteinylglycine + L-glutamate [RHEA:28807]

Pathway: glutathione metabolism (sulfur metabolism) in Nadsonia fulvescens var. elongata DSM 6958.
